Protein pupylation in Streptomyces himalayensis subsp. aureolus

Class: Protein modification. Proteins placed by automatic annotation (unreviewed entries).

Other members. Genes: pafA (H1V43_14465, A0A7W2HG44)
